# Carbohydrate metabolism > plastidial glycolysis > phosphoglycerate kinase

Organism: Ananas comosus
Source: MapMan bin assignment (PLAZA 5.0)

Genes assigned to this bin (1):
- LOC109708989 (phosphoglycerate kinase, chloroplastic)

Identifier: 3.12.5
Parent bin: Carbohydrate metabolism > plastidial glycolysis
